Lysine biosynthesis in Desulfobacter vibrioformis DSM 8776
Subsystem of EMBL GEMs Desulfobacter vibrioformis DSM 8776, a genome-scale metabolic model of Desulfobacter vibrioformis DSM 8776. It holds 3 reactions and 1 gene.
The model file names no subsystems; reactions are grouped by the subsystem or pathway that their identifiers have in BiGG, VMH, KEGG or MetaCyc, so a group may be only a fragment of its pathway.

1. L-2,3,4,5-tetrahydrodipicolinate N2-acetyltransferase (THPAT), EC 2.3.1.89
   Acetyl-CoA + H2O + 2,3,4,5-Tetrahydrodipicolinate -> CoA + N-Acetyl-L-2-amino-6-oxopimelate  (cytosol)

2. E N-acetyl-L,L-diaminopimelate aminotransferase (ADAPAT), EC 2.6.1.-
   L-Glutamate + N-Acetyl-L-2-amino-6-oxopimelate <-> 2-Oxoglutarate + N6-Acetyl-LL-2,6-diaminoheptanedioate  (cytosol)
   Genes: WP_084691640.1

3. N-acetyl-L,L-diaminopimelate deacetylase (DAPDA), EC 3.5.1.47
   H2O + N6-Acetyl-LL-2,6-diaminoheptanedioate <-> LL-2,6-Diaminoheptanedioate + Acetate  (cytosol)